One subsystem of AGORA2 Alistipes onderdonkii ERR1022461, a genome-scale metabolic model of Alistipes onderdonkii ERR1022461, version 2.01: 8 reactions and 4 genes.

reaction | equation | compartment | EC | gene rule | PMID
DCMP Deaminase | dCMP + H2O + H+ <=> dUMP + Ammonium | cytosol | 3.5.4.12 | ERR1022461.contigs.RAST.CDS.2461 | -
5-Nucleotidase (dUMP) | dUMP + H2O => Deoxyuridine + phosphate | cytosol | 3.1.3.5, 3.1.3.89 | ERR1022461.contigs.RAST.CDS.1834 or ERR1022461.contigs.RAST.CDS.1191 | -
5-Nucleotidase (UMP) | H2O + UMP => phosphate + Uridine | cytosol | 3.1.3.5 | ERR1022461.contigs.RAST.CDS.1834 | -
5-Nucleotidase (dCMP) | dCMP + H2O => Deoxycytidine + phosphate | cytosol | 3.1.3.5, 3.1.3.89 | ERR1022461.contigs.RAST.CDS.1834 | -
Deoxycytidine Deaminase | Deoxycytidine + H2O + H+ => Deoxyuridine + Ammonium | cytosol | 3.5.4.5 | ERR1022461.contigs.RAST.CDS.1225 | -
5-Nucleotidase (CMP) | CMP + H2O => Cytidine + phosphate | cytosol | 3.1.3.5, 3.1.3.91 | ERR1022461.contigs.RAST.CDS.1834 | -
Cytidine Deaminase | Cytidine + H2O + H+ => Ammonium + Uridine | cytosol | 3.5.4.5 | ERR1022461.contigs.RAST.CDS.1225 | -
5-Nucleotidase (dTMP) | dTMP + H2O => phosphate + Thymidine | cytosol | 3.1.3.35, 3.1.3.5, 3.1.3.89 | ERR1022461.contigs.RAST.CDS.1834 | -

Genes: ERR1022461.contigs.RAST.CDS.1225, ERR1022461.contigs.RAST.CDS.2461, ERR1022461.contigs.RAST.CDS.1834, ERR1022461.contigs.RAST.CDS.1191

Subsystem: Pyrimidine catabolism